Organism: Micromonospora rifamycinica. Proteins placed by automatic annotation (unreviewed entries).

Sub-pathway: L-homoserine from L-aspartate
Step 1 of 3: aspartate kinase (EC 2.7.2.4). Genes: GA0070623_4077 (A0A125Q1H0)
  L-aspartate + ATP = 4-phospho-L-aspartate + ADP [RHEA:23776]
Step 2 of 3: aspartate-semialdehyde dehydrogenase (EC 1.2.1.11). Genes: asd (GA0070623_4078, A0A125Q1H2), asd (GA0070623_4943, A0A1C5KBV0)
  L-aspartate 4-semialdehyde + phosphate + NADP(+) = 4-phospho-L-aspartate + NADPH + H(+) [RHEA:24284]
Step 3 of 3: homoserine dehydrogenase (EC 1.1.1.3). Genes: GA0070623_4831 (A0A1C5KB09)
  L-homoserine + NAD(+) = L-aspartate 4-semialdehyde + NADH + H(+) [RHEA:15757]
  L-homoserine + NADP(+) = L-aspartate 4-semialdehyde + NADPH + H(+) [RHEA:15761]

Sub-pathway: L-methionine from L-homocysteine (MetE route)
Step 1 of 1: 5-methyltetrahydropteroyltriglutamate--homocysteine S-methyltransferase (EC 2.1.1.14). Genes: metE (GA0070623_0590, A0A109IJF1)
  5-methyltetrahydropteroyltri-L-glutamate + L-homocysteine = tetrahydropteroyltri-L-glutamate + L-methionine [RHEA:21196]

Sub-pathway: L-methionine from L-homocysteine (MetH route)
Step 1 of 1: methionine synthase (EC 2.1.1.13). Genes: GA0070623_0338 (A0A1C5GVA9)
  (6S)-5-methyl-5,6,7,8-tetrahydrofolate + L-homocysteine = (6S)-5,6,7,8-tetrahydrofolate + L-methionine [RHEA:11172]

Pathway: L-methionine biosynthesis via de novo pathway (amino-acid biosynthesis) in Micromonospora rifamycinica.
